A KEGG organism pathway
Organism: Aspergillus oryzae (Eukaryotes > Fungi > Ascomycetes > Eurotiomycetes)
Genes are placed on KEGG's reference pathway by orthology. The organism may not use every step.

## Reactions
Globotriaosylceramide => Lactosylceramide. H2O + Globotriaosylceramide <=> D-Galactose + Lactosylceramide (R05961, EC 3.2.1.22). Catalysed by alpha-galactosidase: unnamed protein product (AO090003001305), unnamed protein product (AO090005000217), unnamed protein product (AO090010000684), unnamed protein product (AO090011000063), unnamed protein product (AO090023000151).
Globoside => Globotriaosylceramide. H2O + Globoside <=> N-Acetyl-D-galactosamine + Globotriaosylceramide (R05963, EC 3.2.1.52). Catalysed by hexosaminidase: unnamed protein product (AO090005000639), unnamed protein product (AO090023000131), unnamed protein product (AO090701000314).

This pathway is Glycosphingolipid biosynthesis - globo and isoglobo series - Aspergillus oryzae.
KEGG pathway aor00603
Class: Metabolism > Glycan biosynthesis and metabolism
